Ribosome 30S subunit in Lawsonibacter asaccharolyticus OA10

Genome GCF_022453915.1 (Clostridia); 20 of 21 orthologous groups present.

- RpsA, Ribosomal protein S1 (COG0539): L9O85_RS07560 (WP_276755780.1, 648 aa)
- RpsB, Ribosomal protein S2 (COG0052): L9O85_RS08380 (WP_050624941.1, 244 aa)
- RpsC, Ribosomal protein S3 (COG0092): L9O85_RS14235 (WP_256183297.1, 288 aa)
- RpsD, Ribosomal protein S4 or related protein (COG0522): L9O85_RS14125 (WP_050623222.1, 200 aa)
- RpsE, Ribosomal protein S5 (COG0098): L9O85_RS14180 (WP_050623214.1, 166 aa)
- RpsF, Ribosomal protein S6 (COG0360): L9O85_RS01085 (WP_050622956.1, 98 aa)
- RpsG, Ribosomal protein S7 (COG0049): L9O85_RS05005 (WP_050624103.1, 156 aa)
- RpsH, Ribosomal protein S8 (COG0096): L9O85_RS14195 (WP_050623211.1, 132 aa)
- RpsI, Ribosomal protein S9 (COG0103): L9O85_RS13910 (WP_050623262.1, 134 aa)
- RpsJ, Ribosomal protein S10 (COG0051): L9O85_RS14270 (WP_050623197.1, 104 aa)
- RpsK, Ribosomal protein S11 (COG0100): L9O85_RS14130 (WP_050623221.1, 133 aa)
- RpsL, Ribosomal protein S12 (COG0048): L9O85_RS05000 (WP_050624102.1, 140 aa)
- RpsM, Ribosomal protein S13 (COG0099): L9O85_RS14135 (WP_050623220.1, 122 aa)
- RpsN, Ribosomal protein S14 (COG0199): L9O85_RS14200 (WP_050623210.1, 61 aa)
- RpsP, Ribosomal protein S16 (COG0228): L9O85_RS06815 (WP_050624704.1, 79 aa)
- RpsQ, Ribosomal protein S17 (COG0186): L9O85_RS14220 (WP_050623207.1, 86 aa)
- RpsR, Ribosomal protein S18 (COG0238): L9O85_RS01075 (WP_050622958.1, 81 aa)
- RpsS, Ribosomal protein S19 (COG0185): L9O85_RS14245 (WP_050623202.1, 90 aa)
- RpsT, Ribosomal protein S20 (COG0268): L9O85_RS00690 (WP_050622502.1, 87 aa)
- RpsU, Ribosomal protein S21 (COG0828): L9O85_RS10380 (WP_023348912.1, 60 aa)
Not found in this genome: RpsO (COG0184)
